IMP biosynthesis via salvage pathway in Clostridium uliginosum

Class: Purine metabolism. Proteins placed by automatic annotation (unreviewed entries).

Sub-pathway: IMP from hypoxanthine
Step 1 of 1: hypoxanthine phosphoribosyltransferase (EC 2.4.2.8). Genes: SAMN05421842_10717 (A0A1I1L175), SAMN05421842_12019 (A0A1I1PMI1)
  IMP + diphosphate = hypoxanthine + 5-phospho-alpha-D-ribose 1-diphosphate [RHEA:17973]
  GMP + diphosphate = guanine + 5-phospho-alpha-D-ribose 1-diphosphate [RHEA:25424]
